One subsystem of EMBL GEMs Lactobacillus koreensis 26 25, a genome-scale metabolic model of Lactobacillus koreensis 26 25: 9 reactions and 7 genes.
The model file names no subsystems; reactions are grouped by the subsystem or pathway that their identifiers have in BiGG, VMH, KEGG or MetaCyc, so a group may be only a fragment of its pathway.

1. Dihydrofolate reductase
   7,8-Dihydrofolate + NADP+ <-> NADPH + Folate  (cytosol)
   Genes: WP_048736005.1

2. Formate-tetrahydrofolate ligase, EC 6.3.4.3
   ATP + Formate + 5,6,7,8-Tetrahydrofolate -> 10-Formyltetrahydrofolate + ADP + Phosphate  (cytosol)
   Genes: WP_048736087.1 or WP_048736196.1

3. Methenyltetrahydrofolate cyclohydrolase, EC 3.5.4.9
   H2O + 5,10-Methenyltetrahydrofolate <-> 10-Formyltetrahydrofolate + H+  (cytosol)
   Genes: WP_048736087.1 or WP_048736196.1

4. Glycolaldehyde dehydrogenase, EC 1.2.1.21
   Glycolaldehyde + H2O + NAD+ -> Glycolate + 2 H+ + NADH  (cytosol)
   Genes: WP_048733435.1

5. Glycine Cleavage System, EC 2.1.2.10
   Glycine + NAD+ + 5,6,7,8-Tetrahydrofolate -> CO2 + 5,10-Methylenetetrahydrofolate + NADH + Ammonium  (cytosol)
   Genes: WP_048732165.1

6. Methylenetetrahydrofolate dehydrogenase (NADP), EC 1.5.1.5
   5,10-Methylenetetrahydrofolate + NADP+ <-> 5,10-Methenyltetrahydrofolate + NADPH  (cytosol)
   Genes: WP_048736196.1

7. Tetrahydrofolate aminomethyltransferase, EC 2.1.2.10
   H2O + 5,10-Methenyltetrahydrofolate -> 5-Formyltetrahydrofolate + H+  (cytosol)
   Genes: WP_048732196.1

8. 5 formethyltetrahydrofolate cyclo ligase, EC 6.3.3.2
   5-Formyltetrahydrofolate + ATP -> ADP + 5,10-Methenyltetrahydrofolate + Phosphate  (cytosol)
   Genes: WP_048736216.1

9. Methylenetetrahydrofolate dehydrogenase  NAD, EC 1.5.1.15
   5,10-Methylenetetrahydrofolate + NAD+ -> 5,10-Methenyltetrahydrofolate + NADH  (cytosol)
   Genes: WP_048736196.1

Subsystem: Folate Metabolism